# beta-Lactam resistance - Virgibacillus natechei
KEGG pathway vnt01501
Organism: Virgibacillus natechei (Prokaryotes > Bacteria > Bacilli > Virgibacillus)
Derived from the reference map by orthology, which does not show that the pathway is active here.
Only part of this genome's gene assignments is listed here.
Class: Human Diseases > Drug resistance: antimicrobial

The beta-lactam antibiotics are the most widely used group of antibiotics, which exert their effect by interfering with the structural crosslinking of peptidoglycans in bacterial cell walls. Over the past decades, a rapid increase in the number of beta-lactam-resistant clinical isolates is observed. Bacterial resistance to beta-lactam antibiotics can be achieved by any of the following strategies: producing inactivating enzymes called beta-lactamases, altering the beta-lactam targets of penicillin-binding proteins (PBPs), reducing transport of beta-lactams into the periplasmic space via changes in porins, and using the mechanisms for exclusion of beta-lactams by way of efflux pumps. Resistance may result from intrinsic properties of organisms, through gene mutations, and through plasmid- and transposon-specified genes.

## Interactions and regulation (reference wiring, genes placed by orthology)
* beta-Lactam antibiotics inhibits OLD84_10040 [mrcA] and OLD84_07110 [pbp2A].

## Genes
* OLD84_10040: PBP1A family penicillin-binding protein [K05366; EC 2.4.99.28, 3.4.16.4]
* OLD84_07110: penicillin-binding protein [K12555; EC 2.4.99.28, 3.4.16.4]
